# Protein translocation > mitochondrion > outer mitochondrion membrane TOM translocation system > channel-forming component Tom40

Organism: Beta vulgaris subsp. vulgaris
Source: MapMan bin assignment (MapMan store resource 534)

Genes assigned to this bin (1):
- bv7_168820_kkpi

Identifier: 23.2.1.1
Parent bin: Protein translocation > mitochondrion > outer mitochondrion membrane TOM translocation system
